One subsystem of EMBL GEMs Tessaracoccus bendigoensis DSM 12906, a genome-scale metabolic model of Tessaracoccus bendigoensis DSM 12906: 4 reactions and 3 genes.
The model file names no subsystems; reactions are grouped by the subsystem or pathway that their identifiers have in BiGG, VMH, KEGG or MetaCyc, so a group may be only a fragment of its pathway.

1. Fatty acid  CoA ligase  hexadecanoate, EC 6.2.1.3
   ATP + CoA + Hexadecanoate (n-C16:0) → AMP + Palmitoyl-CoA (n-C16:0CoA) + Diphosphate  (cytosol)
   Genes: WP_073186358.1 or WP_073186549.1 or WP_073190893.1

2. Fatty acid  CoA ligase  hexadecenoate
   ATP + CoA + Hexadecenoate (n-C16:1) → AMP + Hexadecenoyl-CoA (n-C16:1CoA) + Diphosphate  (cytosol)
   Genes: WP_073186549.1 or WP_073190893.1

3. Fatty acid  CoA ligase  octadecenoate
   ATP + CoA + Octadecenoate (n-C18:1) → AMP + Octadecenoyl-CoA (n-C18:1CoA) + Diphosphate  (cytosol)
   Genes: WP_073186549.1 or WP_073190893.1

4. Fatty-acid--CoA ligase (octanoate), EC 6.2.1.3
   ATP + CoA + Octanoate (n-C8:0) → AMP + Octanoyl-CoA (n-C8:0CoA) + Diphosphate  (cytosol)

Genes: WP_073186358.1, WP_073186549.1, WP_073190893.1

Subsystem: Fatty acid activation